farnesene biosynthesis

Organism: Dioscorea rotundata
Source: DrotundataCyc enzyme list, placed on PMN pathways by enzyme name (computationally predicted pathway/genome database)

Identifier: PWY-5725
Pathway class: Generation of Precursor Metabolites and Energy; Sesquiterpenoid Biosynthesis
Linked pathways: (2E,6E)-farnesyl diphosphate -> trans, trans-farnesyl diphosphate biosynthesis
Evidence in the reference record: experimental
References: PMID 15918888

Summary (from the reference record of this pathway):
Farnesenes are a group of closely related sesquiterpenoids and occur as α- and β- isomers. The α-farnesene can exist in four isomeric forms, (E,E)-α-farnesene, (E,Z), (Z,Z), and (Z,E)-α-farnesene, of these, the most abundant one is (E,E)-alpha;-farnesene. (E,E)-α-farnesene is produced by a number of plant tissues in response to herbivory, wounding, pathogen and general defense [PMID 15896363] and it is emitted as an attractant in codling moth and is a sex pheromone in mice [PMID 1798765]. There is also evidence for differential levels of α-farnesene emissions from the flowers of various ecotypes of Arabidopsis, but it is unclear whether this is the E,E or E,Z form of the compound [PMID 15918888]. (E)-β-farnesene is regarded as an alarm pheromone of aphids and wild potato (S. barthaultii) releases this compound from its trichomes as a defense against aphids. This compound can also be detected in the set of volatiles emitted from Arabidopsis flowers [PMID 15918888]. Biosynthesis of (E,E)-α-farnesene has been extensively studied in apples as they result in a serious physiological condition called scald, affecting the commercial aspects of fruit storage and saleability [PMID 14740213]. Accumulation of (E,E)-α-farnesene is in the the epidermal and hypodermal cell layers of fruits, and high levels are reported in the epicuticular coating of scald-susceptible apples during the first weeks of storage [PMID 14740213]. Farnesenes are synthesized via the mevalonate pathway I through trans, trans-farnesyl diphosphate biosynthesis and the final rate limiting enzyme (farnesene synthase) converts (2E,6E)-farnesyl diphosphate into farnesene.

Steps:
1. (2E,6E)-farnesyl diphosphate => (E,E)-α-farnesene + diphosphate (EC 4.2.3.46; RXN-8574)
   enzyme: (E,E)-alpha-farnesene synthase, encoded by DRNTG_14839, DRNTG_26454, DRNTG_26455
2. (2E,6E)-farnesyl diphosphate => (E)-β-farnesene + diphosphate (EC 4.2.3.47; RXN-8422)
   enzyme: (E)-beta-farnesene synthase, encoded by DRNTG_33018, DRNTG_33019, DRNTG_07034
3. (2E,6E)-farnesyl diphosphate => (Z,E)-α-farnesene + diphosphate (EC 4.2.3; RXN-8931)
   no enzyme is linked to this step in the database
   follows step 1

Genes (6): DRNTG_14839, DRNTG_26454, DRNTG_26455, DRNTG_33018, DRNTG_33019, DRNTG_07034
